5-phospho-alpha-D-ribose 1-diphosphate biosynthesis in Kushneria phyllosphaerae

Class: Metabolic intermediate biosynthesis. Proteins placed by automatic annotation (unreviewed entries).

Sub-pathway: 5-phospho-alpha-D-ribose 1-diphosphate from D-ribose 5-phosphate (route I)
Step 1 of 1: ribose-phosphate diphosphokinase (EC 2.7.6.1). Genes: prs (KSP9073_03181, A0A2R8CQG5)
  D-ribose 5-phosphate + ATP = 5-phospho-alpha-D-ribose 1-diphosphate + AMP + H(+) [RHEA:15609]
